# Klk9
Organism: Mus musculus (translated from human by orthology)
Evidence: text mining, prediction, high-throughput screens or automatic expansion of pathway diagrams; not curated as such by hand
Identifier: Q32M27

Text-mined or predicted regulation:
Transcription factors without a cited paper, each regulates transcription of Klk9: Bcl3, Chd2, E2f6, Ebf1, Ep300, Mef2a, Nfkb1, Spi1, Srf, Tbp, Tcf12, Usf1, Zeb1 [ENCODE-distal]; Egr1 [PAZAR, DoRothEA confidence D]